Caprolactam degradation - Microbulbifer sp. THAF38
KEGG pathway mict00930
Organism: Microbulbifer sp. THAF38 (Prokaryotes > Bacteria > other Gammaproteobacteria > Microbulbifer)
Derived from the reference map by orthology, which does not show that the pathway is active here.
Class: Metabolism > Xenobiotics biodegradation and metabolism

Reactions
epsilon-Caprolactone => 6-Hydroxyhexanoic acid. epsilon-Caprolactone + H2O <=> 6-Hydroxyhexanoic acid (R03751, EC 3.1.1.17). Catalysed by gluconolactonase: gnl1 (FIU95_05825), gnl2 (FIU95_11080).
5-Carboxy-2-pentenoyl-CoA => (3S)-3-Hydroxyadipyl-CoA. 5-Carboxy-2-pentenoyl-CoA + H2O <=> (3S)-3-Hydroxyadipyl-CoA (R06942, EC 4.2.1.17). Catalysed by 3-hydroxyacyl-CoA dehydrogenase / enoyl-CoA hydratase / 3-hydroxybutyryl-CoA epimerase: fadJ (FIU95_19265); 3-hydroxyacyl-CoA dehydrogenase / enoyl-CoA hydratase / 3-hydroxybutyryl-CoA epimerase / enoyl-CoA isomerase: fadB2 (FIU95_13050).
(3S)-3-Hydroxyadipyl-CoA => 3-Oxoadipyl-CoA. (3S)-3-Hydroxyadipyl-CoA + NAD+ <=> 3-Oxoadipyl-CoA + NADH + H+ (R06941, EC 1.1.1.35). Catalysed by 3-hydroxyacyl-CoA dehydrogenase / enoyl-CoA hydratase / 3-hydroxybutyryl-CoA epimerase: fadJ; 3-hydroxyacyl-CoA dehydrogenase / enoyl-CoA hydratase / 3-hydroxybutyryl-CoA epimerase / enoyl-CoA isomerase: fadB2.
